Phospholipid metabolism in Phytohabitans rumicis

Class: Lipid metabolism. Proteins placed by automatic annotation (unreviewed entries).

Member: phosphate acyltransferase (EC 2.3.1.274). Genes: plsX (Prum_027390, A0A6V8L4U6)
  a fatty acyl-[ACP] + phosphate = an acyl phosphate + holo-[ACP] [RHEA:42292]
Other members. Genes: pgsA_2 (Prum_025430, A0A6V8L265), pgsA_3 (Prum_094430, A0A6V8LLE5)
